AGORA2 Gorillibacterium timonense CSUR P2011: Glycerophospholipid metabolism
Organism: Gorillibacterium timonense CSUR P2011
129 reactions and 23 genes.
Reactions are grouped by the subsystem they have in other AGORA2 strains.

- 1-tetradecanoyl-sn-glycerol 3-phosphate + Myristoyl-ACP (n-C14:0ACP) -> acyl carrier protein + 1,2-ditetradecanoyl-sn-glycerol 3-phosphate in the cytoplasm. 1-tetradecanoyl-sn-glycerol 3-phosphate O-acyltransferase (n-C14:0) (EC 2.3.1.51), encoded by BN2684_RS19715 or BN2684_RS09450.
- CTP + H+ + 1,2-ditetradecanoyl-sn-glycerol 3-phosphate -> CDP-1,2-ditetradecanoylglycerol + Diphosphate in the cytoplasm. CDP-diacylglycerol synthetase (n-C14:0) (EC 2.7.7.41), encoded by BN2684_RS20555.
- CDP-1,2-ditetradecanoylglycerol + Glycerol 3-phosphate -> CMP + H+ + Phosphatidylglycerophosphate (ditetradecanoyl, n-C14:0) in the cytoplasm. Phosphatidylglycerol synthase (n-C14:0) (EC 2.7.8.5), encoded by BN2684_RS01120 or BN2684_RS20755.
- CDP-1,2-ditetradecanoylglycerol + L-serine -> CMP + H+ + phosphatidylserine (ditetradecanoyl, n-C14:0) in the cytoplasm. Phosphatidylserine syntase (n-C14:0) (EC 2.7.8.8), encoded by BN2684_RS00140.
- H+ + phosphatidylserine (ditetradecanoyl, n-C14:0) -> CO2 + phosphatidylethanolamine (ditetradecanoyl, n-C14:0) in the cytoplasm. Phosphatidylserine decarboxylase (n-C14:0) (EC 4.1.1.65), encoded by BN2684_RS11605.
- 1-octadec-11-enoyl-sn-glycerol 3-phosphate + cis-octadec-11-enoyl-[acyl-carrier protein] (n-C18:1) -> acyl carrier protein + 1,2-dioctadec-11-enoyl-sn-glycerol 3-phosphate in the cytoplasm. 1-octadec-7-enoyl-sn-glycerol 3-phosphate O-acyltransferase (n-C18:1) (EC 2.3.1.51), encoded by BN2684_RS19715 or BN2684_RS09450.
- CTP + H+ + 1,2-dioctadec-11-enoyl-sn-glycerol 3-phosphate -> CDP-1,2-dioctadec-11-enoylglycerol + Diphosphate in the cytoplasm. CDP-diacylglycerol synthetase (n-C18:1) (EC 2.7.7.41), encoded by BN2684_RS20555.
- CDP-1,2-dioctadec-11-enoylglycerol + Glycerol 3-phosphate -> CMP + H+ + Phosphatidylglycerophosphate (dioctadec-11-enoyl, n-C18:1) in the cytoplasm. Phosphatidylglycerol synthase (n-C18:1) (EC 2.7.8.5), encoded by BN2684_RS20755 or BN2684_RS01120.
- CDP-1,2-dioctadec-11-enoylglycerol + L-serine -> CMP + H+ + phosphatidylserine (dioctadec-11-enoyl, n-C18:1) in the cytoplasm. Phosphatidylserine syntase (n-C18:1) (EC 2.7.8.8), encoded by BN2684_RS00140.
- H+ + phosphatidylserine (dioctadec-11-enoyl, n-C18:1) -> CO2 + phosphatidylethanolamine (dioctadec-11-enoyl, n-C18:1) in the cytoplasm. Phosphatidylserine decarboxylase (n-C18:1) (EC 4.1.1.65), encoded by BN2684_RS11605.
- 1,2-Dianteisoheptadecanoyl-sn-glycerol + UDPglucose <-> H+ + Monoglucosyl-1,2 dianteisoheptadecanoylglycerol + UDP in the cytoplasm. anteisoheptadecanoyl-UDP-glucosyltransferase (monoglucosyl), encoded by BN2684_RS16770 or BN2684_RS06800 or BN2684_RS20005 or BN2684_RS06830.
- Monoglucosyl-1,2 dianteisoheptadecanoylglycerol + UDPglucose <-> Diglucosyl-1,2 dianteisoheptadecanoylglycerol + H+ + UDP in the cytoplasm. anteisoheptadecanoyl-UDP-glucosyltransferase (diglucosyl), encoded by BN2684_RS16770 or BN2684_RS06800 or BN2684_RS20005 or BN2684_RS06830.
- 1,2-Dianteisopentadecanoyl-sn-glycerol + UDPglucose <-> H+ + Monoglucosyl-1,2 dianteisopentadecanoylglycerol + UDP in the cytoplasm. anteisopentadecanoyl-UDP-glucosyltransferase (monoglucosyl), encoded by BN2684_RS16770 or BN2684_RS06800 or BN2684_RS20005 or BN2684_RS06830.
- Monoglucosyl-1,2 dianteisopentadecanoylglycerol + UDPglucose <-> Diglucosyl-1,2 dianteisopentadecanoylglycerol + H+ + UDP in the cytoplasm. anteisopentadecanoyl-UDP-glucosyltransferase (diglucosyl), encoded by BN2684_RS06830 or BN2684_RS06800 or BN2684_RS20005 or BN2684_RS16770.
- 1,2-Diacyl-sn-glycerol (didodecanoyl, n-C12:0) + ATP -> ADP + H+ + 1,2-didodecanoyl-sn-glycerol 3-phosphate in the cytoplasm. diacylglycerol kinase (n-C12:0) (EC 2.7.1.107), encoded by BN2684_RS09210.
- CTP + H+ + 1,2-didodecanoyl-sn-glycerol 3-phosphate -> CDP-1,2-didodecanoylglycerol + Diphosphate in the cytoplasm. CDP-diacylglycerol synthetase (n-C12:0) (EC 2.7.7.41), encoded by BN2684_RS20555.
- CDP-1,2-didodecanoylglycerol + Glycerol 3-phosphate -> CMP + H+ + Phosphatidylglycerophosphate (didodecanoyl, n-C12:0) in the cytoplasm. Phosphatidylglycerol synthase (n-C12:0) (EC 2.7.8.5), encoded by BN2684_RS01120 or BN2684_RS20755.
- CDP-1,2-didodecanoylglycerol + L-serine -> CMP + H+ + phosphatidylserine (didodecanoyl, n-C12:0) in the cytoplasm. Phosphatidylserine syntase (n-C12:0) (EC 2.7.8.8), encoded by BN2684_RS00140.
- H+ + phosphatidylserine (didodecanoyl, n-C12:0) -> CO2 + phosphatidylethanolamine (didodecanoyl, n-C12:0) in the cytoplasm. Phosphatidylserine decarboxylase (n-C12:0) (EC 4.1.1.65), encoded by BN2684_RS11605.
- 1,2-Diacyl-sn-glycerol (ditetradecanoyl, n-C14:0) + ATP -> ADP + H+ + 1,2-ditetradecanoyl-sn-glycerol 3-phosphate in the cytoplasm. diacylglycerol kinase (n-C14:0) (EC 2.7.1.107), encoded by BN2684_RS09210.
- 1,2-Diacyl-sn-glycerol (ditetradec-7-enoyl, n-C14:1) + ATP -> ADP + H+ + 1,2-ditetradec-7-enoyl-sn-glycerol 3-phosphate in the cytoplasm. diacylglycerol kinase (n-C14:1) (EC 2.7.1.107), encoded by BN2684_RS09210.
- CTP + H+ + 1,2-ditetradec-7-enoyl-sn-glycerol 3-phosphate -> CDP-1,2-ditetradec-7-enoylglycerol + Diphosphate in the cytoplasm. CDP-diacylglycerol synthetase (n-C14:1) (EC 2.7.7.41), encoded by BN2684_RS20555.
- CDP-1,2-ditetradec-7-enoylglycerol + Glycerol 3-phosphate -> CMP + H+ + Phosphatidylglycerophosphate (ditetradec-7-enoyl, n-C14:1) in the cytoplasm. Phosphatidylglycerol synthase (n-C14:1) (EC 2.7.8.5), encoded by BN2684_RS01120 or BN2684_RS20755.
- CDP-1,2-ditetradec-7-enoylglycerol + L-serine -> CMP + H+ + phosphatidylserine (ditetradec-7-enoyl, n-C14:1) in the cytoplasm. Phosphatidylserine syntase (n-C14:1) (EC 2.7.8.8), encoded by BN2684_RS00140.
- H+ + phosphatidylserine (ditetradec-7-enoyl, n-C14:1) -> CO2 + phosphatidylethanolamine (ditetradec-7-enoyl, n-C14:1) in the cytoplasm. Phosphatidylserine decarboxylase (n-C14:1) (EC 4.1.1.65), encoded by BN2684_RS11605.
- 1,2-Diacyl-sn-glycerol (dihexadecanoyl, n-C16:0) + ATP -> ADP + H+ + 1,2-dihexadecanoyl-sn-glycerol 3-phosphate in the cytoplasm. diacylglycerol kinase (n-C16:0) (EC 2.7.1.107), encoded by BN2684_RS09210.
- CTP + H+ + 1,2-dihexadecanoyl-sn-glycerol 3-phosphate -> CDP-1,2-dihexadecanoylglycerol + Diphosphate in the cytoplasm. CDP-diacylglycerol synthetase (n-C16:0) (EC 2.7.7.41), encoded by BN2684_RS20555.
- CDP-1,2-dihexadecanoylglycerol + Glycerol 3-phosphate -> CMP + H+ + Phosphatidylglycerophosphate (dihexadecanoyl, n-C16:0) in the cytoplasm. Phosphatidylglycerol synthase (n-C16:0) (EC 2.7.8.5), encoded by BN2684_RS01120 or BN2684_RS20755.
- CDP-1,2-dihexadecanoylglycerol + L-serine -> CMP + H+ + phosphatidylserine (dihexadecanoyl, n-C16:0) in the cytoplasm. Phosphatidylserine syntase (n-C16:0) (EC 2.7.8.8), encoded by BN2684_RS00140.
- H+ + phosphatidylserine (dihexadecanoyl, n-C16:0) -> CO2 + phosphatidylethanolamine (dihexadecanoyl, n-C16:0) in the cytoplasm. Phosphatidylserine decarboxylase (n-C16:0) (EC 4.1.1.65), encoded by BN2684_RS11605.
- 1,2-Diacyl-sn-glycerol (dihexadec-9-enoyl, n-C16:1) + ATP -> ADP + H+ + 1,2-dihexadec-9-enoyl-sn-glycerol 3-phosphate in the cytoplasm. diacylglycerol kinase (n-C16:1) (EC 2.7.1.107), encoded by BN2684_RS09210.
- CTP + H+ + 1,2-dihexadec-9-enoyl-sn-glycerol 3-phosphate -> CDP-1,2-dihexadec-9-enoylglycerol + Diphosphate in the cytoplasm. CDP-diacylglycerol synthetase (n-C16:1) (EC 2.7.7.41), encoded by BN2684_RS20555.
- CDP-1,2-dihexadec-9-enoylglycerol + Glycerol 3-phosphate -> CMP + H+ + Phosphatidylglycerophosphate (dihexadec-9-enoyl, n-C16:1) in the cytoplasm. Phosphatidylglycerol synthase (n-C16:1) (EC 2.7.8.5), encoded by BN2684_RS20755 or BN2684_RS01120.
- CDP-1,2-dihexadec-9-enoylglycerol + L-serine -> CMP + H+ + phosphatidylserine (dihexadec-9-enoyl, n-C16:1) in the cytoplasm. Phosphatidylserine syntase (n-C16:1) (EC 2.7.8.8), encoded by BN2684_RS00140.
- H+ + phosphatidylserine (dihexadec-9-enoyl, n-C16:1) -> CO2 + phosphatidylethanolamine (dihexadec-9enoyl, n-C16:1) in the cytoplasm. Phosphatidylserine decarboxylase (n-C16:1) (EC 4.1.1.65), encoded by BN2684_RS11605.
- 1,2-Diacyl-sn-glycerol (dioctadecanoyl, n-C18:0) + ATP -> ADP + H+ + 1,2-dioctadecanoyl-sn-glycerol 3-phosphate in the cytoplasm. diacylglycerol kinase (n-C18:0) (EC 2.7.1.107), encoded by BN2684_RS09210.
- CTP + H+ + 1,2-dioctadecanoyl-sn-glycerol 3-phosphate -> CDP-1,2-dioctadecanoylglycerol + Diphosphate in the cytoplasm. CDP-diacylglycerol synthetase (n-C18:0) (EC 2.7.7.41), encoded by BN2684_RS20555.
- CDP-1,2-dioctadecanoylglycerol + Glycerol 3-phosphate -> CMP + H+ + Phosphatidylglycerophosphate (dioctadecanoyl, n-C18:0) in the cytoplasm. Phosphatidylglycerol synthase (n-C18:0) (EC 2.7.8.5), encoded by BN2684_RS01120 or BN2684_RS20755.
- H2O + Phosphatidylglycerophosphate (dioctadecanoyl, n-C18:0) -> Phosphatidylglycerol (dioctadecanoyl, n-C18:0) + phosphate in the cytoplasm. phosphatidylglycerol phosphate phosphatase (n-C18:0) (EC 3.1.3.27), no gene assigned.
- 2 Phosphatidylglycerol (dioctadecanoyl, n-C18:0) <-> cardiolipin (tetraoctadecanoyl, n-C18:0) + Glycerol in the cytoplasm. stearoyl-cardiolipin synthase (EC 2.7.8.-), no gene assigned.
- Glycerol + NAD+ -> glycerone + H+ + NADH in the cytoplasm. Glycerol dehydrogenase (EC 1.1.1.6), encoded by BN2684_RS04355.
- ATP + Glycerol -> ADP + Glycerol 3-phosphate + H+ in the cytoplasm. Glycerol Kinase (EC 2.7.1.30), encoded by BN2684_RS13785.
- Dodecanoyl-ACP (n-C12:0ACP) + Glycerol 3-phosphate -> 1-acyl-sn-glycerol 3-phosphate(2-) + acyl carrier protein in the cytoplasm. glycerol-3-phosphate acyltransferase (C12:0) (EC 2.3.1.15), encoded by BN2684_RS20110.
- 1-acyl-sn-glycerol 3-phosphate(2-) + H2O -> laurate + Glycerol 3-phosphate + H+ in the cytoplasm. Lysophospholipase L1 (2-acylglycerophosphotidate, n-C12:0) (EC 3.1.1.5), encoded by BN2684_RS21215.
- Glycerol 3-phosphate + cis-tetradec-7-enoyl-[acyl-carrier protein] (n-C14:1) -> 1-tetradec-7-enoyl-sn-glycerol 3-phosphate + acyl carrier protein in the cytoplasm. glycerol-3-phosphate acyltransferase (C14:1) (EC 2.3.1.15), encoded by BN2684_RS20110.
- 1-tetradec-7-enoyl-sn-glycerol 3-phosphate + H2O -> Glycerol 3-phosphate + H+ + tetradecenoate (n-C14:1) in the cytoplasm. Lysophospholipase L1 (2-acylglycerophosphotidate, n-C14:1) (EC 3.1.1.5), encoded by BN2684_RS21215.
- Glycerol 3-phosphate + Palmitoyl-ACP (n-C16:0ACP) -> 1-hexadecanoyl-sn-glycerol 3-phosphate + acyl carrier protein in the cytoplasm. glycerol-3-phosphate acyltransferase (C16:0) (EC 2.3.1.15), encoded by BN2684_RS20110.
- 1-hexadecanoyl-sn-glycerol 3-phosphate + H2O -> Glycerol 3-phosphate + H+ + Hexadecanoate (n-C16:0) in the cytoplasm. Lysophospholipase L1 (2-acylglycerophosphotidate, n-C16:0) (EC 3.1.1.5), encoded by BN2684_RS21215.
- Glycerol 3-phosphate + NAD+ <-> Dihydroxyacetone phosphate + H+ + NADH in the cytoplasm. Glycerol-3-Phosphate Dehydrogenase (NAD) (EC 1.1.1.94), encoded by BN2684_RS19745.
- Dihydroxyacetone phosphate + H2O -> glycerone + phosphate in the cytoplasm. Alkaline Phosphatase (EC 3.1.3.1), encoded by BN2684_RS12110 or BN2684_RS15680.
- Glycerol 3-phosphate + NADP+ -> Dihydroxyacetone phosphate + H+ + NADPH in the cytoplasm. glycerol-3-phosphate dehydrogenase (NADP) (EC 1.1.1.94), encoded by BN2684_RS19745.
- CDP-1,2-dianteisopentadecanoylglycerol (12-methyl-tetradecanoyl, anteiso-C15) + Glycerol 3-phosphate -> CMP + H+ + Phosphatidylglycerophosphate (12-methyl-tetradecanoyl, anteiso-C15) in the cytoplasm. anteisopentadecanoyl-CDPdiacylglycerolsn-glycerol-3-phosphate 3-phosphatidyltransferase (EC 2.7.8.5), encoded by BN2684_RS20755 or BN2684_RS01120.
- CDP-1,2-dianteisoheptadecanoylglycerol (14-methyl-hexadecanoyl, anteiso-C17) + Glycerol 3-phosphate -> CMP + H+ + Phosphatidylglycerophosphate (14-methyl-hexadecanoyl, anteiso-C17) in the cytoplasm. anteisoheptadecanoyl-CDPdiacylglycerolsn-glycerol-3-phosphate 3-phosphatidyltransferase (EC 2.7.8.5), encoded by BN2684_RS20755 or BN2684_RS01120.
- CDP-1,2-diisotetradecanoylglycerol (12-methyl-tridecanoyl, iso-C14) + Glycerol 3-phosphate -> CMP + H+ + Phosphatidylglycerophosphate (12-methyltridecanoyl, iso-C14) in the cytoplasm. isotetradecanoyl-CDPdiacylglycerolsn-glycerol-3-phosphate 3-phosphatidyltransferase (EC 2.7.8.5), encoded by BN2684_RS20755 or BN2684_RS01120.
- CDP-1,2-diisopentadecanoylglycerol (13-methyl-tetradecanoyl, iso-C15) + Glycerol 3-phosphate -> CMP + H+ + Phosphatidylglycerophosphate (13-methyltetradecanoyl, iso-C15) in the cytoplasm. isopentadecanoyl-CDPdiacylglycerolsn-glycerol-3-phosphate 3-phosphatidyltransferase (EC 2.7.8.5), encoded by BN2684_RS20755 or BN2684_RS01120.
- CDP-1,2-diisohexadecanoylglycerol (14-methyl-pentadecanoyl, iso-C16) + Glycerol 3-phosphate -> CMP + H+ + Phosphatidylglycerophosphate (14-methylpentadecanoyl, iso-C16) in the cytoplasm. isohexadecanoyl-CDPdiacylglycerolsn-glycerol-3-phosphate 3-phosphatidyltransferase (EC 2.7.8.5), encoded by BN2684_RS20755 or BN2684_RS01120.
- CDP-1,2-diisoheptadecanoylglycerol (15-methyl-hexadecanoyl, iso-C17) + Glycerol 3-phosphate -> CMP + H+ + Phosphatidylglycerophosphate (15-methyl-hexadecanoyl, iso-C17) in the cytoplasm. isoheptadecanoyl-CDPdiacylglycerolsn-glycerol-3-phosphate 3-phosphatidyltransferase (EC 2.7.8.5), encoded by BN2684_RS20755 or BN2684_RS01120.
- CDP-1,2-dioctadecanoylglycerol + L-serine -> CMP + H+ + phosphatidylserine (dioctadecanoyl, n-C18:0) in the cytoplasm. Phosphatidylserine syntase (n-C18:0) (EC 2.7.8.8), encoded by BN2684_RS00140.
- H+ + phosphatidylserine (dioctadecanoyl, n-C18:0) -> CO2 + phosphatidylethanolamine (dioctadecanoyl, n-C18:0) in the cytoplasm. Phosphatidylserine decarboxylase (n-C18:0) (EC 4.1.1.65), encoded by BN2684_RS11605.
- 1,2-Diacyl-sn-glycerol (dioctadec-11-enoyl, n-C18:1) + ATP -> ADP + H+ + 1,2-dioctadec-11-enoyl-sn-glycerol 3-phosphate in the cytoplasm. diacylglycerol kinase (n-C18:1) (EC 2.7.1.107), encoded by BN2684_RS09210.
- sn-Glycero-3-phosphocholine + H2O -> Choline + Glycerol 3-phosphate + H+ in the cytoplasm. Glycerophosphodiester Phosphodiesterase (Glycerophosphocholine) (EC 3.1.4.2, 3.1.4.46), encoded by BN2684_RS14190.
- Glycerophosphoserine + H2O -> Glycerol 3-phosphate + H+ + L-serine in the cytoplasm. Glycerophosphodiester phosphodiesterase (Glycerophosphoserine) (EC 3.1.4.46), encoded by BN2684_RS14190.
- CDP-1,2-dianteisopentadecanoylglycerol (12-methyl-tetradecanoyl, anteiso-C15) + L-serine -> CMP + H+ + Phosphatidylserine (12-methyl-tetradecanoyl, anteiso-C15) in the cytoplasm. anteisopentadecanoyl-CDPdiacylglycerol-serine O-phosphatidyltransferase (EC 2.7.8.8), encoded by BN2684_RS00140.
- H+ + Phosphatidylserine (12-methyl-tetradecanoyl, anteiso-C15) -> CO2 + Phosphatidylethanolamine (12-methyl-tetradecanoyl, anteiso-C15) in the cytoplasm. anteisopentadecanoyl-phosphatidylserine decarboxylase (EC 4.1.1.65), encoded by BN2684_RS11605.
- CDP-1,2-dianteisoheptadecanoylglycerol (14-methyl-hexadecanoyl, anteiso-C17) + L-serine -> CMP + H+ + Phosphatidylserine (14-methyl-hexadecanoyl, anteiso-C17) in the cytoplasm. anteisoheptadecanoyl-CDPdiacylglycerol-serine O-phosphatidyltransferase (EC 2.7.8.8), encoded by BN2684_RS00140.
- H+ + Phosphatidylserine (14-methyl-hexadecanoyl, anteiso-C17) -> CO2 + Phosphatidylethanolamine (14-methyl-hexadecanoyl, anteiso-C17) in the cytoplasm. anteisoheptadecanoyl-phosphatidylserine decarboxylase (EC 4.1.1.65), encoded by BN2684_RS11605.
- CDP-1,2-diisotetradecanoylglycerol (12-methyl-tridecanoyl, iso-C14) + L-serine -> CMP + H+ + Phosphatidylserine (12-methyl-tridecanoyl, iso-C14) in the cytoplasm. isotetradecanoyl-CDPdiacylglycerol-serine O-phosphatidyltransferase (EC 2.7.8.8), encoded by BN2684_RS00140.
- H+ + Phosphatidylserine (12-methyl-tridecanoyl, iso-C14) -> CO2 + Phosphatidylethanolamine (12-methyl-tridecanoyl, iso-C14) in the cytoplasm. isotetradecanoyl-phosphatidylserine decarboxylase (EC 4.1.1.65), encoded by BN2684_RS11605.
- CDP-1,2-diisopentadecanoylglycerol (13-methyl-tetradecanoyl, iso-C15) + L-serine -> CMP + H+ + Phosphatidylserine (13-methyl-tetradecanoyl, iso-C15) in the cytoplasm. isopentadecanoyl-CDPdiacylglycerol-serine O-phosphatidyltransferase (EC 2.7.8.8), encoded by BN2684_RS00140.
- H+ + Phosphatidylserine (13-methyl-tetradecanoyl, iso-C15) -> CO2 + Phosphatidylethanolamine (13-methyl-tetradecanoyl, iso-C15) in the cytoplasm. isopentadecanoyl-phosphatidylserine decarboxylase (EC 4.1.1.65), encoded by BN2684_RS11605.
- CDP-1,2-diisohexadecanoylglycerol (14-methyl-pentadecanoyl, iso-C16) + L-serine -> CMP + H+ + Phosphatidylserine (14-methyl-pentadecanoyl, iso-C16) in the cytoplasm. isohexadecanoyl-CDPdiacylglycerol-serine O-phosphatidyltransferase (EC 2.7.8.8), encoded by BN2684_RS00140.
- H+ + Phosphatidylserine (14-methyl-pentadecanoyl, iso-C16) -> CO2 + Phosphatidylethanolamine (14-methyl-pentadecanoyl, iso-C16) in the cytoplasm. isohexadecanoyl-phosphatidylserine decarboxylase (EC 4.1.1.65), encoded by BN2684_RS11605.
- CDP-1,2-diisoheptadecanoylglycerol (15-methyl-hexadecanoyl, iso-C17) + L-serine -> CMP + H+ + Phosphatidylserine (15-methyl-hexadecanoyl, iso-C17) in the cytoplasm. isoheptadecanoyl-CDPdiacylglycerol-serine O-phosphatidyltransferase (EC 2.7.8.8), encoded by BN2684_RS00140.
- H+ + Phosphatidylserine (15-methyl-hexadecanoyl, iso-C17) -> CO2 + Phosphatidylethanolamine (15-methyl-hexadecanoyl, iso-C17) in the cytoplasm. isoheptadecanoyl-phosphatidylserine decarboxylase (EC 4.1.1.65), encoded by BN2684_RS11605.
- 1,2-Dianteisoheptadecanoyl-sn-glycerol + ATP -> ADP + H+ + 1,2-dianteisoheptadecanoyl-sn-glycerol 3-phosphate (14-methyl-hexadecanoyl, anteiso-C17) in the cytoplasm. anteisoheptadecanoyl-Diacylglycerol kinase (EC 2.7.1.107), encoded by BN2684_RS09210.
- CTP + H+ + 1,2-dianteisoheptadecanoyl-sn-glycerol 3-phosphate (14-methyl-hexadecanoyl, anteiso-C17) -> CDP-1,2-dianteisoheptadecanoylglycerol (14-methyl-hexadecanoyl, anteiso-C17) + Diphosphate in the cytoplasm. anteisoheptadecanoyl-phosphatidate cytidylyltransferase (EC 2.7.7.41), encoded by BN2684_RS20555.
- 1,2-Dianteisopentadecanoyl-sn-glycerol + ATP -> ADP + H+ + 1,2-dianteisopentadecanoyl-sn-glycerol 3-phosphate (12-methyl-tetradecanoyl, anteiso-C15) in the cytoplasm. anteisopentadecanoyl-Diacylglycerol kinase (EC 2.7.1.107), encoded by BN2684_RS09210.
- CTP + H+ + 1,2-dianteisopentadecanoyl-sn-glycerol 3-phosphate (12-methyl-tetradecanoyl, anteiso-C15) -> CDP-1,2-dianteisopentadecanoylglycerol (12-methyl-tetradecanoyl, anteiso-C15) + Diphosphate in the cytoplasm. anteisopentadecanoyl-phosphatidate cytidylyltransferase (EC 2.7.7.41), encoded by BN2684_RS20555.
- 1,2-Diisoheptadecanoyl-sn-glycerol + ATP -> ADP + H+ + 1,2-diisoheptadecanoyl-sn-glycerol 3-phosphate (15-methyl-hexadecanoyl, iso-C17) in the cytoplasm. isoheptadecanoyl-Diacylglycerol kinase (EC 2.7.1.107), encoded by BN2684_RS09210.
- CTP + H+ + 1,2-diisoheptadecanoyl-sn-glycerol 3-phosphate (15-methyl-hexadecanoyl, iso-C17) -> CDP-1,2-diisoheptadecanoylglycerol (15-methyl-hexadecanoyl, iso-C17) + Diphosphate in the cytoplasm. isoheptadecanoyl-phosphatidate cytidylyltransferase (EC 2.7.7.41), encoded by BN2684_RS20555.
- 1,2-Diisohexadecanoyl-sn-glycerol + ATP -> ADP + H+ + 1,2-diisohexadecanoyl-sn-glycerol 3-phosphate (14-methyl-pentadecanoyl, iso-C16) in the cytoplasm. isohexadecanoyl-Diacylglycerol kinase (EC 2.7.1.107), encoded by BN2684_RS09210.
- CTP + H+ + 1,2-diisohexadecanoyl-sn-glycerol 3-phosphate (14-methyl-pentadecanoyl, iso-C16) -> CDP-1,2-diisohexadecanoylglycerol (14-methyl-pentadecanoyl, iso-C16) + Diphosphate in the cytoplasm. isohexadecanoyl-phosphatidate cytidylyltransferase (EC 2.7.7.41), encoded by BN2684_RS20555.
- 1,2-Diisopentadecanoyl-sn-glycerol + ATP -> ADP + H+ + 1,2-diisopentadecanoyl-sn-glycerol 3-phosphate (13-methyl-tetradecanoyl, iso-C15) in the cytoplasm. isopentadecanoyl-Diacylglycerol kinase (EC 2.7.1.107), encoded by BN2684_RS09210.
- CTP + H+ + 1,2-diisopentadecanoyl-sn-glycerol 3-phosphate (13-methyl-tetradecanoyl, iso-C15) -> CDP-1,2-diisopentadecanoylglycerol (13-methyl-tetradecanoyl, iso-C15) + Diphosphate in the cytoplasm. isopentadecanoyl-phosphatidate cytidylyltransferase (EC 2.7.7.41), encoded by BN2684_RS20555.
- 1,2-Diisotetradecanoyl-sn-glycerol + ATP -> ADP + H+ + 1,2-diisotetradecanoyl-sn-glycerol 3-phosphate (12-methyl-tridecanoyl, iso-C14) in the cytoplasm. isotetradecanoyl-Diacylglycerol kinase (EC 2.7.1.107), encoded by BN2684_RS09210.
- CTP + H+ + 1,2-diisotetradecanoyl-sn-glycerol 3-phosphate (12-methyl-tridecanoyl, iso-C14) -> CDP-1,2-diisotetradecanoylglycerol (12-methyl-tridecanoyl, iso-C14) + Diphosphate in the cytoplasm. isotetradecanoyl-phosphatidate cytidylyltransferase (EC 2.7.7.41), encoded by BN2684_RS20555.
- 1-tetradecanoyl-sn-glycerol 3-phosphate + H2O -> Glycerol 3-phosphate + H+ + tetradecanoate (n-C14:0) in the cytoplasm. Lysophospholipase L1 (2-acylglycerophosphotidate, n-C14:0) (EC 3.1.1.5), encoded by BN2684_RS21215.
- 1-hexadec-9-enoyl-sn-glycerol 3-phosphate + H2O -> Glycerol 3-phosphate + H+ + Hexadecenoate (n-C16:1) in the cytoplasm. Lysophospholipase L1 (2-acylglycerophosphotidate, n-C16:1) (EC 3.1.1.5), encoded by BN2684_RS21215.
- 1-octadecanoyl-sn-glycerol 3-phosphate + H2O -> Glycerol 3-phosphate + H+ + octadecanoate (n-C18:0) in the cytoplasm. Lysophospholipase L1 (2-acylglycerophosphotidate, n-C18:0) (EC 3.1.1.5), encoded by BN2684_RS21215.
- 1-octadec-11-enoyl-sn-glycerol 3-phosphate + H2O -> Glycerol 3-phosphate + H+ + octadecenoate (n-C18:1) in the cytoplasm. Lysophospholipase L1 (2-acylglycerophosphotidate, n-C18:1) (EC 3.1.1.5), encoded by BN2684_RS21215.
- 1-Acyl-sn-glycero-3-phosphoethanolamine (n-C12:0) + H2O -> laurate + sn-Glycero-3-phosphoethanolamine + H+ in the cytoplasm. Lysophospholipase L1 (2-acylglycerophosphoethanolamine, n-C12:0) (EC 3.1.1.5), encoded by BN2684_RS21215.
- sn-Glycero-3-phosphoethanolamine + H2O -> Ethanolamine + Glycerol 3-phosphate + H+ in the cytoplasm. Glycerophosphodiester phosphodiesterase (Glycerophosphoethanolamine) (EC 3.1.4.46), encoded by BN2684_RS14190.
- 1-Acyl-sn-glycero-3-phosphoethanolamine (n-C14:0) + H2O -> sn-Glycero-3-phosphoethanolamine + H+ + tetradecanoate (n-C14:0) in the cytoplasm. Lysophospholipase L1 (2-acylglycerophosphoethanolamine, n-C14:0) (EC 3.1.1.5), encoded by BN2684_RS21215.
- 1-Acyl-sn-glycero-3-phosphoethanolamine (n-C14:1) + H2O -> sn-Glycero-3-phosphoethanolamine + H+ + tetradecenoate (n-C14:1) in the cytoplasm. Lysophospholipase L1 (2-acylglycerophosphoethanolamine, n-C14:1) (EC 3.1.1.5), encoded by BN2684_RS21215.
- 1-Acyl-sn-glycero-3-phosphoethanolamine (n-C16:0) + H2O -> sn-Glycero-3-phosphoethanolamine + H+ + Hexadecanoate (n-C16:0) in the cytoplasm. Lysophospholipase L1 (2-acylglycerophosphoethanolamine, n-C16:0) (EC 3.1.1.5), encoded by BN2684_RS21215.
- 1-Acyl-sn-glycero-3-phosphoethanolamine (n-C16:1) + H2O -> sn-Glycero-3-phosphoethanolamine + H+ + Hexadecenoate (n-C16:1) in the cytoplasm. Lysophospholipase L1 (2-acylglycerophosphoethanolamine, n-C16:1) (EC 3.1.1.5), encoded by BN2684_RS21215.
- 1-Acyl-sn-glycero-3-phosphoethanolamine (n-C18:0) + H2O -> sn-Glycero-3-phosphoethanolamine + H+ + octadecanoate (n-C18:0) in the cytoplasm. Lysophospholipase L1 (2-acylglycerophosphoethanolamine, n-C18:0) (EC 3.1.1.5), encoded by BN2684_RS21215.
- 1-Acyl-sn-glycero-3-phosphoethanolamine (n-C18:1) + H2O -> sn-Glycero-3-phosphoethanolamine + H+ + octadecenoate (n-C18:1) in the cytoplasm. Lysophospholipase L1 (2-acylglycerophosphoethanolamine, n-C18:1) (EC 3.1.1.5), encoded by BN2684_RS21215.
- 1-Acyl-sn-glycero-3-phosphoglycerol (n-C12:0) + H2O -> laurate + Glycerophosphoglycerol + H+ in the cytoplasm. Lysophospholipase L1 (2-acylglycerophosphoglycerol, n-C12:0) (EC 3.1.1.5), encoded by BN2684_RS21215.
- Glycerophosphoglycerol + H2O -> Glycerol 3-phosphate + Glycerol + H+ in the cytoplasm. Glycerophosphodiester phosphodiesterase (Glycerophosphoglycerol) (EC 3.1.4.46), encoded by BN2684_RS14190.
- 1-Acyl-sn-glycero-3-phosphoglycerol (n-C14:0) + H2O -> Glycerophosphoglycerol + H+ + tetradecanoate (n-C14:0) in the cytoplasm. Lysophospholipase L1 (2-acylglycerophosphoglycerol, n-C14:0) (EC 3.1.1.5), encoded by BN2684_RS21215.
- 1-Acyl-sn-glycero-3-phosphoglycerol (n-C14:1) + H2O -> Glycerophosphoglycerol + H+ + tetradecenoate (n-C14:1) in the cytoplasm. Lysophospholipase L1 (2-acylglycerophosphoglycerol, n-C14:1) (EC 3.1.1.5), encoded by BN2684_RS21215.
- 1-Acyl-sn-glycero-3-phosphoglycerol (n-C16:0) + H2O -> Glycerophosphoglycerol + H+ + Hexadecanoate (n-C16:0) in the cytoplasm. Lysophospholipase L1 (2-acylglycerophosphoglycerol, n-C16:0) (EC 3.1.1.5), encoded by BN2684_RS21215.
- 1-Acyl-sn-glycero-3-phosphoglycerol (n-C16:1) + H2O -> Glycerophosphoglycerol + H+ + Hexadecenoate (n-C16:1) in the cytoplasm. Lysophospholipase L1 (2-acylglycerophosphoglycerol, n-C16:1) (EC 3.1.1.5), encoded by BN2684_RS21215.
- 1-Acyl-sn-glycero-3-phosphoglycerol (n-C18:0) + H2O -> Glycerophosphoglycerol + H+ + octadecanoate (n-C18:0) in the cytoplasm. Lysophospholipase L1 (2-acylglycerophosphoglycerol, n-C18:0) (EC 3.1.1.5), encoded by BN2684_RS21215.
- 1-Acyl-sn-glycero-3-phosphoglycerol (n-C18:1) + H2O -> Glycerophosphoglycerol + H+ + octadecenoate (n-C18:1) in the cytoplasm. Lysophospholipase L1 (2-acylglycerophosphoglycerol, n-C18:1) (EC 3.1.1.5), encoded by BN2684_RS21215.
- 2-dodecanoyl-sn-glycerol 3-phosphate + H2O -> laurate + Glycerol 3-phosphate + 2 H+ in the cytoplasm. Lysophospholipase L2 (2-acylglycerophosphotidate, n-C12:0) (EC 3.1.1.5), encoded by BN2684_RS21215.
- 2-tetradecanoyl-sn-glycerol 3-phosphate + H2O -> Glycerol 3-phosphate + 2 H+ + tetradecanoate (n-C14:0) in the cytoplasm. Lysophospholipase L2 (2-acylglycerophosphotidate, n-C14:0) (EC 3.1.1.5), encoded by BN2684_RS21215.
- 2-tetradec-7-enoyl-sn-glycerol 3-phosphate + H2O -> Glycerol 3-phosphate + 2 H+ + tetradecenoate (n-C14:1) in the cytoplasm. Lysophospholipase L2 (2-acylglycerophosphotidate, n-C14:1) (EC 3.1.1.5), encoded by BN2684_RS21215.
- 2-hexadecanoyl-sn-glycerol 3-phosphate + H2O -> Glycerol 3-phosphate + 2 H+ + Hexadecanoate (n-C16:0) in the cytoplasm. Lysophospholipase L2 (2-acylglycerophosphotidate, n-C16:0) (EC 3.1.1.5), encoded by BN2684_RS21215.
- 2-hexadec-9-enoyl-sn-glycerol 3-phosphate + H2O -> Glycerol 3-phosphate + 2 H+ + Hexadecenoate (n-C16:1) in the cytoplasm. Lysophospholipase L2 (2-acylglycerophosphotidate, n-C16:1) (EC 3.1.1.5), encoded by BN2684_RS21215.
- 2-octadecanoyl-sn-glycerol 3-phosphate + H2O -> Glycerol 3-phosphate + 2 H+ + octadecanoate (n-C18:0) in the cytoplasm. Lysophospholipase L2 (2-acylglycerophosphotidate, n-C18:0) (EC 3.1.1.5), encoded by BN2684_RS21215.
- 2-octadec-11-enoyl-sn-glycerol 3-phosphate + H2O -> Glycerol 3-phosphate + 2 H+ + octadecenoate (n-C18:1) in the cytoplasm. Lysophospholipase L2 (2-acylglycerophosphotidate, n-C18:1) (EC 3.1.1.5), encoded by BN2684_RS21215.
- 2-Acyl-sn-glycero-3-phosphoethanolamine (n-C12:0) + H2O -> laurate + sn-Glycero-3-phosphoethanolamine + H+ in the cytoplasm. Lysophospholipase L2 (2-acylglycerophosphoethanolamine, n-C12:0) (EC 3.1.1.5), encoded by BN2684_RS21215.
- 2-Acyl-sn-glycero-3-phosphoethanolamine (n-C14:0) + H2O -> sn-Glycero-3-phosphoethanolamine + H+ + tetradecanoate (n-C14:0) in the cytoplasm. Lysophospholipase L2 (2-acylglycerophosphoethanolamine, n-C14:0) (EC 3.1.1.5), encoded by BN2684_RS21215.
- 2-Acyl-sn-glycero-3-phosphoethanolamine (n-C14:1) + H2O -> sn-Glycero-3-phosphoethanolamine + H+ + tetradecenoate (n-C14:1) in the cytoplasm. Lysophospholipase L2 (2-acylglycerophosphoethanolamine, n-C14:1) (EC 3.1.1.5), encoded by BN2684_RS21215.
- 2-Acyl-sn-glycero-3-phosphoethanolamine (n-C16:0) + H2O -> sn-Glycero-3-phosphoethanolamine + H+ + Hexadecanoate (n-C16:0) in the cytoplasm. Lysophospholipase L2 (2-acylglycerophosphoethanolamine, n-C16:0) (EC 3.1.1.5), encoded by BN2684_RS21215.
- 2-Acyl-sn-glycero-3-phosphoethanolamine (n-C16:1) + H2O -> sn-Glycero-3-phosphoethanolamine + H+ + Hexadecenoate (n-C16:1) in the cytoplasm. Lysophospholipase L2 (2-acylglycerophosphoethanolamine, n-C16:1) (EC 3.1.1.5), encoded by BN2684_RS21215.
- 2-Acyl-sn-glycero-3-phosphoethanolamine (n-C18:0) + H2O -> sn-Glycero-3-phosphoethanolamine + H+ + octadecanoate (n-C18:0) in the cytoplasm. Lysophospholipase L2 (2-acylglycerophosphoethanolamine, n-C18:0) (EC 3.1.1.5), encoded by BN2684_RS21215.
- 2-Acyl-sn-glycero-3-phosphoethanolamine (n-C18:1) + H2O -> sn-Glycero-3-phosphoethanolamine + H+ + octadecenoate (n-C18:1) in the cytoplasm. Lysophospholipase L2 (2-acylglycerophosphoethanolamine, n-C18:1) (EC 3.1.1.5), encoded by BN2684_RS21215.
- 2-Acyl-sn-glycero-3-phosphoglycerol (n-C12:0) + H2O -> laurate + Glycerophosphoglycerol + H+ in the cytoplasm. Lysophospholipase L2 (2-acylglycerophosphoglycerol, n-C12:0) (EC 3.1.1.5), encoded by BN2684_RS21215.
- 2-Acyl-sn-glycero-3-phosphoglycerol (n-C14:0) + H2O -> Glycerophosphoglycerol + H+ + tetradecanoate (n-C14:0) in the cytoplasm. Lysophospholipase L2 (2-acylglycerophosphoglycerol, n-C14:0) (EC 3.1.1.5), encoded by BN2684_RS21215.
- 2-Acyl-sn-glycero-3-phosphoglycerol (n-C14:1) + H2O -> Glycerophosphoglycerol + H+ + tetradecenoate (n-C14:1) in the cytoplasm. Lysophospholipase L2 (2-acylglycerophosphoglycerol, n-C14:1) (EC 3.1.1.5), encoded by BN2684_RS21215.
- 2-Acyl-sn-glycero-3-phosphoglycerol (n-C16:0) + H2O -> Glycerophosphoglycerol + H+ + Hexadecanoate (n-C16:0) in the cytoplasm. Lysophospholipase L2 (2-acylglycerophosphoglycerol, n-C16:0) (EC 3.1.1.5), encoded by BN2684_RS21215.
- 2-Acyl-sn-glycero-3-phosphoglycerol (n-C16:1) + H2O -> Glycerophosphoglycerol + H+ + Hexadecenoate (n-C16:1) in the cytoplasm. Lysophospholipase L2 (2-acylglycerophosphoglycerol, n-C16:1) (EC 3.1.1.5), encoded by BN2684_RS21215.
- 2-Acyl-sn-glycero-3-phosphoglycerol (n-C18:0) + H2O -> Glycerophosphoglycerol + H+ + octadecanoate (n-C18:0) in the cytoplasm. Lysophospholipase L2 (2-acylglycerophosphoglycerol, n-C18:0) (EC 3.1.1.5), encoded by BN2684_RS21215.
- 2-Acyl-sn-glycero-3-phosphoglycerol (n-C18:1) + H2O -> Glycerophosphoglycerol + H+ + octadecenoate (n-C18:1) in the cytoplasm. Lysophospholipase L2 (2-acylglycerophosphoglycerol, n-C18:1) (EC 3.1.1.5), encoded by BN2684_RS21215.
- Acetoacetyl-ACP + CO2 + CoA -> Acetyl-CoA + H+ + Malonyl-[acyl-carrier protein] in the cytoplasm. Malonyl-ACP synthase, encoded by BN2684_RS20095 or BN2684_RS11445.
- Acetyl-CoA + H2O + 2,3,4,5-Tetrahydrodipicolinate <-> N Acetyl L 2 amino 6 oxopimelate + CoA in the cytoplasm. apolipoprotein N acyl transferase (EC 2.3.1.-), encoded by BN2684_RS08780.

Genes: BN2684_RS19715, BN2684_RS09450, BN2684_RS16770, BN2684_RS06800, BN2684_RS20005, BN2684_RS06830, BN2684_RS12110, BN2684_RS15680, BN2684_RS08780, BN2684_RS09210, BN2684_RS20555, BN2684_RS20110, BN2684_RS19745, BN2684_RS04355, BN2684_RS13785, BN2684_RS14190, BN2684_RS21215, BN2684_RS20095, BN2684_RS11445, BN2684_RS01120, BN2684_RS20755, BN2684_RS11605, BN2684_RS00140